Nitrate Reduction VIII (SMP0353815, PW359609)

Organism: Providencia stuartii ATCC 25827
Category: Metabolite Pathway / Metabolic
Propagated by homology from SMP0002104

Description
NADH dehydrogenase and nitrate reductase can form the anaerobic respiratory chain that can be used for transferring electrons from NADH to nitrate with proton-motive force across cytoplasmic membrane. In E. coli K-12, NDH-I and NDH-II is the two energy conserving NADH dehydrogenases that do not contribute to proton gradient; but both of the enzymes are involved in anaerobic nitrate respiration. NDH-I might be acted as proton pump for translocating 4H+ per NADH oxidised (2e-). In E. coli K-12, there are also two energy conserving (H+/e- = 1) nitrate reductases (nitrate reductase A (NRA) and nitrate reductase Z (NRZ)). Nitrate reductase A can express under the condition of high levels of nitrate in environment; while the expression of nitrate reductase Z doesn't depend on nitrate levels or anaerobiosis. Nitrate and hydrogen atom will be catalyzed to form nitrite and water during nitrate reduction.

Proteins
NADH-quinone oxidoreductase subunit A; NADH-quinone oxidoreductase subunit J; NADH-quinone oxidoreductase subunit K; NADH-quinone oxidoreductase subunit M; NADH-quinone oxidoreductase subunit E; Oxidoreductase; NADH-quinone oxidoreductase subunit I; Nitrate reductase; Periplasmic nitrate reductase, electron transfer subunit

Genes in the diagram
PROSTU_03112, PROSTU_01934, narJ, narI

Compounds and other labels in the diagram
"a menaquinol"; "a menaquinone"; Dimethyl sulfoxide; Hydrogen Ion; molybdenum cofactor; NAD; NADH; NAD  H+; Nitrate; Nitrite; Protein; Water